A KEGG organism pathway
Organism: Gavia stellata (red-throated loon) (Eukaryotes > Animals > Birds > other Neoaves)
Derived from the reference map by orthology, which does not show that the pathway is active here.
Only part of this genome's gene assignments is listed here.

## Interactions and regulation (reference wiring, genes placed by orthology)
Key: -> activation, -| inhibition, => induced expression, =| repressed expression, --- binding, -+- dissociation, ..> indirect effect, -/- lost interaction, ... state change.
RSPO1/RSPO2/RSPO3 is linked to LGR4/LGR5/LGR6 (relation type not given)
RSPO1/RSPO2/RSPO3 -| ZNRF3
ZNRF3 -| FZD2 group (FZD2, FZD3, FZD4, FZD5, FZD6, FZD10, 104254350 [FZD1_7])
FZD2 group ..> DVL1/DVL3
DVL1/DVL3 -| GSK3B
DVL1/DVL3 --- CSNK2A2/CSNK2A1
GSK3B -| CTNNB1 (phosphorylation)
CTNNB1 -> TCF7L2/LEF1
TCF7L2/LEF1 => JUN; CCND1/CCND2/CCND3; PPARD; MMP7
CER1 -| WNT2B group (WNT2B, WNT4, WNT7B, WNT7A, WNT9A, WNT11, WNT16, 104260197 [WNT9], 104254956 [WNT11])
WNT2B group -> FZD2 group; LRP6
LRP6 --- FZD2 group
NOTUM -| WNT2B group
FRZB -| WNT2B group; FZD2 group
PRKACB --- PSEN1
PRKACB -| GSK3B
PRKACB phosphorylates CTNNB1
PSEN1 -> CTNNB1
CSNK1A1 --- AXIN1; CTNNB1
AXIN1 --- CSNK1E; DVL1/DVL3; GSK3B; APC; CTNNB1
APC --- CTNNB1; DVL1/DVL3
SIRT1 -| CTNNB1
RUVBL1 --- TCF7L2/LEF1; CTNNB1
SMAD4 -> TCF7L2/LEF1
CREBBP --- TCF7L2/LEF1
NLK -| TCF7L2/LEF1 (phosphorylation)
WIF1 -| WNT2B group
DKK2 -| LRP6
SOST -| LRP6
BAMBI -> LRP6; FZD2 group (binding/association)
BAMBI -> DVL1/DVL3
APCDD1L/104263691 [APCDD1] -| WNT2B group; LRP6
NKD1 -> DVL1/DVL3
NKD1 -| DVL1/DVL3
DVL1/DVL3 ..> RAC1/RAC2/RAC3
DVL1/DVL3 --- VANGL1; PRICKLE2/PRICKLE1
PRICKLE2/PRICKLE1 --- VANGL1
RAC1/RAC2/RAC3 -> MAPK9/MAPK8/MAPK10
APC --- SKP1
SKP1 --- TBL1X/TBL1XR1
TBL1X/TBL1XR1 --- APC
TBL1X/TBL1XR1 ubiquitinates CTNNB1
SIAH1 --- CACYBP/104258492 [CACYBP]; CTNNB1
CACYBP/104258492 [CACYBP] --- SKP1
BTRC/FBXW11 ubiquitinates CTNNB1
BTRC/FBXW11 --- SKP1
SKP1 --- CUL1
CTNNBIP1 -| CTNNB1
CTBP1/CTBP2/104251385 [CTBP] -| TCF7L2/LEF1
TLE1/104261011 [GRO] -| TCF7L2/LEF1
RHOA ..> MAPK9/MAPK8/MAPK10
RHOA -+- DAAM2
DAAM2 --- DVL1/DVL3
WNT11/104254956 [WNT11] -> FZD2 group
FZD2 group --- GPC4; ROR2/104253658 [ROR1]
INVS --- DVL1/DVL3
FZD2 group ..> PLCB4/PLCB1/PLCB2
PLCB4/PLCB1/PLCB2 is linked to CAMK2G/CAMK2D, PPP3CB group (PPP3CB, PPP3CA, PPP3CC, PPP3R1) and PRKCA via Calcium cation
PPP3CB group dephosphorylates NFATC1/NFATC2/NFATC3

## Genes
WNT2B (104257464): wingless-type MMTV integration site family, member 2 [K00182]
WNT4 (104254940): wingless-type MMTV integration site family, member 4 [K00408]
WNT7B (104261192): wingless-type MMTV integration site family, member 7 [K00572]
WNT7A (104263926): wingless-type MMTV integration site family, member 7 [K00572]
104260197: wingless-type MMTV integration site family, member 9 [K01064]
WNT9A (104261095): wingless-type MMTV integration site family, member 9 [K01064]
104254956: wingless-type MMTV integration site family, member 11 [K01384]
WNT11 (104260417): wingless-type MMTV integration site family, member 11 [K01384]
MMP7 (104250728): matrix metalloproteinase-7 (matrilysin, uterine) [K01397; EC 3.4.24.23]
WNT16 (104257268): wingless-type MMTV integration site family, member 16 [K01558]
CER1 (104262577): cerberus 1 [K01645]
WIF1 (104262418): WNT inhibitory factor 1 [K01691]
APC (104254475): adenomatous polyposis coli protein [K02085]
CTNNB1 (104259786): catenin beta 1 [K02105]
AXIN1 (104265102): axin 1 [K02157]
DKK2 (104263091): dickkopf 1/2/4 [K02165]
FZD2 (104262758): frizzled 2 [K02235]
FZD3 (104254642): frizzled 3 [K02329]
DVL1 (104251796): segment polarity protein dishevelled [K02353]
DVL3 (104254635): segment polarity protein dishevelled [K02353]
FZD4 (104257811): frizzled 4 [K02354]
FZD5 (104262284): frizzled 5/8 [K02375]
FZD6 (104258591): frizzled 6 [K02376]
104254350: frizzled 1/7 [K02432]
PRKCA (104258457): protein kinase C alpha type [K02677; EC 2.7.11.13]
FZD10 (104261820): frizzled 9/10 [K02842]
LRP6 (104260346): low density lipoprotein receptor-related protein 5/6 [K03068]
GSK3B (104263022): glycogen synthase kinase-3 beta [K03083; EC 2.7.11.26]
SKP1 (104259570): S-phase kinase-associated protein 1 [K03094]
CSNK2A2 (104261026): casein kinase II subunit alpha' [K03097; EC 2.7.11.1]
CSNK2A1 (104261172): casein kinase II subunit alpha [K03097; EC 2.7.11.1]
NKD1 (104255147): naked cuticle [K03213]
CUL1 (104254100): cullin 1 [K03347]
BTRC (104255363): F-box/WD repeat-containing protein 1A [K03362]
FBXW11 (104261016): F-box/WD repeat-containing protein 11 [K03362]
LGR5 (104250256): leucine-rich repeat-containing G protein-coupled receptor 5 [K04308]
LGR4 (104263528): leucine-rich repeat-containing G protein-coupled receptor 4 [K04309]
PRKACB (104252377): cAMP-dependent protein kinase catalytic subunit beta isoform X1 [K04345; EC 2.7.11.11]
PPP3CB (104258085): serine/threonine-protein phosphatase 2B catalytic subunit beta isoform isoform X1 [K04348; EC 3.1.3.16]
PPP3CA (104262516): serine/threonine-protein phosphatase 2B catalytic subunit alpha isoform [K04348; EC 3.1.3.16]
PPP3CC (104264770): LOW QUALITY PROTEIN: serine/threonine-protein phosphatase 2B catalytic subunit gamma isoform [K04348; EC 3.1.3.16]
RAC1 (104252813): ras-related C3 botulinum toxin substrate 1 [K04392]
MAPK9 (104255912): mitogen-activated protein kinase 9 isoform X1 [K04440; EC 2.7.11.24]
MAPK8 (104261666): mitogen-activated protein kinase 8 isoform X1 [K04440; EC 2.7.11.24]
MAPK10 (104262317): mitogen-activated protein kinase 10 [K04440; EC 2.7.11.24]
NFATC1 (104261207): nuclear factor of activated T-cells, cytoplasmic 1 [K04446]
JUN (104253202): transcription factor AP-1 [K04448]
NLK (104257568): serine/threonine-protein kinase NLK [K04468; EC 2.7.11.24]
TCF7L2 (104263863): transcription factor 7-like 2 [K04491]
LEF1 (104254847): lymphoid enhancer-binding factor 1 [K04492]
CTNNBIP1 (104263421): beta-catenin-interacting protein 1 (inhibitor of beta-catenin and Tcf-4) [K04493]
104251385: C-terminal binding protein [K04496; EC 1.1.1.428]
CTBP1 (104253959): C-terminal binding protein [K04496; EC 1.1.1.428]
CTBP2 (104263275): C-terminal binding protein [K04496; EC 1.1.1.428]
TLE1 (104251279): transducin-like enhancer protein 1 [K04497]
104261011: transducin-like enhancer protein 4 [K04497]
CREBBP (104262495): LOW QUALITY PROTEIN: CREB-binding protein-like [K04498; EC 2.3.1.48]
RUVBL1 (104260742): ruvB-like 1 [K04499; EC 5.6.2.4]
SMAD4 (104261406): mothers against decapentaplegic homolog 4 [K04501]
CCND1 (104260603): G1/S-specific cyclin-D1 [K04503]
PPARD (104257333): peroxisome proliferator-activated receptor delta isoform X1 [K04504]
PSEN1 (104258100): presenilin 1 [K04505; EC 3.4.23.-]
SIAH1 (104253223): E3 ubiquitin-protein ligase SIAH1 [K04506; EC 2.3.2.27]
CACYBP (104252579): calcyclin binding protein [K04507]
104258492: calcyclin binding protein [K04507]
TBL1X (104255418): F-box-like/WD repeat-containing protein TBL1X [K04508]
TBL1XR1 (104262672): F-box-like/WD repeat-containing protein TBL1XR1 [K04508]
VANGL1 (104255910): vang-like [K04510]
PRICKLE2 (104254273): prickle [K04511]
PRICKLE1 (104259702): prickle [K04511]
DAAM2 (104261349): disheveled-associated activator of morphogenesis 2-like isoform X1 [K04512]
RHOA (104261228): transforming protein RhoA [K04513]
CAMK2G (104256263): calcium/calmodulin-dependent protein kinase type II subunit gamma-like [K04515; EC 2.7.11.17]
CAMK2D (104257062): calcium/calmodulin-dependent protein kinase type II subunit delta [K04515; EC 2.7.11.17]
CELSR1 (104259184): cadherin EGF LAG seven-pass G-type receptor 1 [K04600]
104253658: LOW QUALITY PROTEIN: tyrosine-protein kinase transmembrane receptor ROR1-like [K05122; EC 2.7.10.1]
ROR2 (104255127): tyrosine-protein kinase transmembrane receptor ROR2 [K05123; EC 2.7.10.1]
PLCB4 (104255907): phosphatidylinositol phospholipase C, beta [K05858; EC 3.1.4.11]
PLCB1 (104258535): phosphatidylinositol phospholipase C, beta [K05858; EC 3.1.4.11]
PLCB2 (104260409): phosphatidylinositol phospholipase C, beta [K05858; EC 3.1.4.11]
PPP3R1 (104252255): calcineurin subunit B type 1 [K06268]
RAC2 (104252532): Ras-related C3 botulinum toxin substrate 2 [K07860]
RAC3 (104252477): Ras-related C3 botulinum toxin substrate 3 [K07861]
GPC4 (104259298): glypican 4 [K08110]
LGR6 (104256449): leucine-rich repeat-containing G protein-coupled receptor 6 [K08399]
CSNK1A1 (104251138): casein kinase I isoform alpha isoform X1 [K08957; EC 2.7.11.1]
CSNK1E (104256929): casein kinase I isoform epsilon-like [K08960; EC 2.7.11.1]
CCND2 (104259895): G1/S-specific cyclin-D2 [K10151]
CCND3 (104258073): G1/S-specific cyclin-D3 [K10152]
BAMBI (104264196): BMP and activin membrane-bound inhibitor [K10162]
SIRT1 (104261468): NAD-dependent protein deacetylase sirtuin-1 [K11411; EC 2.3.1.286]
ZNRF3 (104251562): E3 ubiquitin-protein ligase ZNRF3 [K16273; EC 2.3.2.27]
SOST (104261289): sclerostin [K16834]
NFATC2 (104257465): LOW QUALITY PROTEIN: nuclear factor of activated T-cells, cytoplasmic 2-like [K17332]
NFATC3 (104251414): LOW QUALITY PROTEIN: nuclear factor of activated T-cells, cytoplasmic 3-like [K17333]
RSPO1 (104258086): R-spondin 1 [K19471]
INVS (104255246): inversin [K19626]
NOTUM (104251517): O-palmitoleoyl-L-serine hydrolase [K19882; EC 3.1.1.98]
ANKRD6 (104255274): ankyrin repeat domain-containing protein 6 isoform X1 [K21435]
104264371: CCN family member 4 [K22471]
RSPO2 (104258735): R-spondin 2 [K23097]
RSPO3 (104264956): R-spondin 3 [K23098]
CBY1 (104261184): protein chibby 1 [K23402]
SMAD3 (104262979): mothers against decapentaplegic homolog 3 [K23605]
FRZB (104252757): secreted frizzled-related protein 3 [K25481]
CCDC88C (104257757): protein Daple [K25811]
APCDD1L (104254910): protein APCDD1 [K25812]
104263691: protein APCDD1 [K25812]
MCC (104250427): colorectal mutant cancer protein [K26734]

The pathway described above: Wnt signaling pathway - Gavia stellata (red-throated loon)
KEGG pathway gste04310
Class: Environmental Information Processing > Signal transduction
